MapMan bin: Cell cycle organisation > mitosis and meiosis > chromatin condensation > condensin II complex > component CAP-D2B
Species: Ananas comosus
Database: MapMan bin assignment (PLAZA 5.0)
Identifier: 13.3.1.3.1
Parent bin: Cell cycle organisation > mitosis and meiosis > chromatin condensation > condensin II complex

Genes assigned to this bin (1):
- Aco019206
